Organism: Schrenkiella parvula
Source: MapMan bin assignment (PLAZA 5.0)

Genes assigned to this bin (1):
- Sp7g08260

MapMan bin: RNA processing > organelle machinery > post-transcriptional gene expression regulation > plastidial mRNA processing factor (CRP1)
Identifier: 16.11.5.2
Parent bin: RNA processing > organelle machinery > post-transcriptional gene expression regulation
